# Pinene, camphor and geraniol degradation - Agrobacterium sp. 33MFTa1.1
KEGG pathway agt00907
Organism: Agrobacterium sp. 33MFTa1.1 (Prokaryotes > Bacteria > Alphaproteobacteria > Agrobacterium)
The steps and any description are KEGG's general ones. This genome's genes are matched to them by orthology.
Class: Metabolism > Metabolism of terpenoids and polyketides

Reactions
- 3-Hydroxy-3-(4-methylpent-3-en-1-yl)glutaryl-CoA => 7-Methyl-3-oxo-6-octenoyl-CoA. 3-Hydroxy-3-(4-methylpent-3-en-1-yl)glutaryl-CoA <=> 7-Methyl-3-oxo-6-octenoyl-CoA + Acetate (R08090, EC 4.1.3.4). Catalysed by hydroxymethylglutaryl-CoA lyase: EYD00_16190.
- (2E)-5-Methylhexa-2,4-dienoyl-CoA => 3-Hydroxy-5-methylhex-4-enoyl-CoA. (2E)-5-Methylhexa-2,4-dienoyl-CoA + H2O <=> 3-Hydroxy-5-methylhex-4-enoyl-CoA (R08093, EC 4.2.1.17). Catalysed by enoyl-CoA hydratase: EYD00_13825; 3-hydroxyacyl-CoA dehydrogenase / enoyl-CoA hydratase / 3-hydroxybutyryl-CoA epimerase: EYD00_00685.
- 3-Hydroxy-5-methylhex-4-enoyl-CoA => 5-Methyl-3-oxo-4-hexenoyl-CoA. 3-Hydroxy-5-methylhex-4-enoyl-CoA + NAD+ <=> 5-Methyl-3-oxo-4-hexenoyl-CoA + NADH + H+ (R08094, EC 1.1.1.35). Catalysed by 3-hydroxyacyl-CoA dehydrogenase / enoyl-CoA hydratase / 3-hydroxybutyryl-CoA epimerase: EYD00_00685.
- cis-2-Methyl-5-isopropylhexa-2,5-dienoyl-CoA => 3-Hydroxy-2,6-dimethyl-5-methylene-heptanoyl-CoA. cis-2-Methyl-5-isopropylhexa-2,5-dienoyl-CoA + H2O <=> 3-Hydroxy-2,6-dimethyl-5-methylene-heptanoyl-CoA (R06411, EC 4.2.1.17). Catalysed by enoyl-CoA hydratase: EYD00_13825; 3-hydroxyacyl-CoA dehydrogenase / enoyl-CoA hydratase / 3-hydroxybutyryl-CoA epimerase: EYD00_00685.
- trans-2-Methyl-5-isopropylhexa-2,5-dienoyl-CoA => 3-Hydroxy-2,6-dimethyl-5-methylene-heptanoyl-CoA. trans-2-Methyl-5-isopropylhexa-2,5-dienoyl-CoA + H2O <=> 3-Hydroxy-2,6-dimethyl-5-methylene-heptanoyl-CoA (R06412, EC 4.2.1.17). Catalysed by enoyl-CoA hydratase: EYD00_13825; 3-hydroxyacyl-CoA dehydrogenase / enoyl-CoA hydratase / 3-hydroxybutyryl-CoA epimerase: EYD00_00685.

Compounds on the reference map, across all species
Acetyl-CoA; 2-Methylpropanoyl-CoA; (+)-Camphor; (-)-Camphor; 3-(4-Methylpent-3-en-1-yl)pent-2-enedioyl-CoA; Geranial; Geraniol; Geranoyl-CoA; alpha-Pinene-oxide; 5-Oxo-1,2-campholide; (+)-Bornane-2,5-dione; 3-Methylcrotonyl-CoA; (+)-exo-5-Hydroxycamphor; (Z)-2-Methyl-5-isopropylhexa-2,5-dienal; 3-Hydroxy-3-(4-methylpent-3-en-1-yl)glutaryl-CoA; [(1R)-2,2,3-Trimethyl-5-oxocyclopent-3-enyl]acetyl-CoA; cis-Citral; (R)-(+)-Citronellal; beta-Citronellol; Nerol; alpha-Pinene; Pinocarvone; (S)-(-)-Citronellal; (-)-Citronellol; Myrtenol; Myrtenal; Myrtenic acid; Pinocarveol; trans-2-Methyl-5-isopropylhexa-2,5-dienal; trans-2-Methyl-5-isopropylhexa-2,5-dienoic acid; cis-2-Methyl-5-isopropylhexa-2,5-dienoic acid; trans-2-Methyl-5-isopropylhexa-2,5-dienoyl-CoA; cis-2-Methyl-5-isopropylhexa-2,5-dienoyl-CoA; 3-Hydroxy-2,6-dimethyl-5-methylene-heptanoyl-CoA; 2,6-Dimethyl-5-methylene-3-oxo-heptanoyl-CoA; 3-Isopropylbut-3-enoyl-CoA; 3-Isopropyl-3-butenoic acid; Geranic acid; Citronellate; Citronellyl-CoA; trans-Geranyl-CoA; 7-Methyl-3-oxo-6-octenoyl-CoA; (2E)-5-Methylhexa-2,4-dienoyl-CoA; 3-Hydroxy-5-methylhex-4-enoyl-CoA; 5-Methylhex-4-enoyl-CoA; 5-Methyl-3-oxo-4-hexenoyl-CoA; [(1R)-2,2,3-Trimethyl-5-oxocyclopent-3-enyl]acetate; Bornane-2,6-dione; [(2R)-3,3,4-Trimethyl-6-oxo-3,6-dihydro-1H-pyran-2-yl]acetyl-CoA; (+)-6-exo-Hydroxycamphor; (+)-6-endo-Hydroxycamphor; [(1S)-4-Hydroxy-2,2,3-trimethylcyclopent-3-enyl]acetate; (-)-Bornane-2,5-dione; (-)-5-Oxo-1,2-campholide; (-)-3-exo-Hydroxycamphor

Related pathways
- Valine, leucine and isoleucine degradation; Limonene degradation
